1-deoxy-D-xylulose 5-phosphate biosynthesis in Maribellus comscasis

Class: Metabolic intermediate biosynthesis. Proteins placed by automatic annotation (unreviewed entries).

Sub-pathway: 1-deoxy-D-xylulose 5-phosphate from D-glyceraldehyde 3-phosphate and pyruvate
Step 1 of 1: 1-deoxy-D-xylulose-5-phosphate synthase (EC 2.2.1.7). Genes: dxs (GM418_12420, A0A6I6K3C4)
  D-glyceraldehyde 3-phosphate + pyruvate + H(+) = 1-deoxy-D-xylulose 5-phosphate + CO2 [RHEA:12605]
